Complex: Predicted complex ARF5-POR-RAB18-RDH10 and others
Organism: Homo sapiens
Complex Portal accession: CPX-14703

Components:
1. POR (NADPH--cytochrome P450 reductase, UniProt P16435)
2. ARF5 (ADP-ribosylation factor 5, UniProt P84085)
3. RDH10 (Retinol dehydrogenase 10, UniProt Q8IZV5)
4. RAB18 (Ras-related protein Rab-18, UniProt Q9NP72)
5. SRPRB (Signal recognition particle receptor subunit beta, UniProt Q9Y5M8)

hu.MAP: huMAP3_05921.1
Evidence: machine learning method evidence used in automatic assertion (ECO:0008004)